Fatty acid biosynthesis in Candidatus Omnitrophus magneticus

Class: Lipid metabolism. Proteins placed by automatic annotation (unreviewed entries).

Member: beta-ketoacyl-[acyl-carrier-protein] synthase III (EC 2.3.1.180). Genes: fabH (OMAG_000800, A0A0F0CV77)
  malonyl-[ACP] + acetyl-CoA + H(+) = 3-oxobutanoyl-[ACP] + CO2 + CoA [RHEA:12080]
Member: 3-oxoacyl-[acyl-carrier-protein] reductase (EC 1.1.1.100). Genes: OMAG_000142 (A0A0F0CRL1)
  a (3R)-hydroxyacyl-[ACP] + NADP(+) = a 3-oxoacyl-[ACP] + NADPH + H(+) [RHEA:17397]
Member: beta-ketoacyl-[acyl-carrier-protein] synthase I (EC 2.3.1.41); beta-ketoacyl-[acyl-carrier-protein] synthase II (EC 2.3.1.179). Genes: OMAG_000140 (A0A0F0CWK7)
  a fatty acyl-[ACP] + malonyl-[ACP] + H(+) = a 3-oxoacyl-[ACP] + holo-[ACP] + CO2 [RHEA:22836]
  (9Z)-hexadecenoyl-[ACP] + malonyl-[ACP] + H(+) = 3-oxo-(11Z)-octadecenoyl-[ACP] + holo-[ACP] + CO2 [RHEA:55040]
Other members. Genes: OMAG_002500 (A0A0F0CQ46), acpP (OMAG_000141, A0A0F0CRP2)
